# Toluene degradation - Haloarcula sp. JP-L23
KEGG pathway halj00623
Organism: Haloarcula sp. JP-L23 (Prokaryotes > Archaea > Methanobacteriota > Haloarcula)
Projected from a reference pathway through KEGG orthologs, so not all of it need apply to this organism.
Class: Metabolism > Xenobiotics biodegradation and metabolism

Reactions
3-Chloro-2-methyldienelactone => 3-Chloro-2-methylmaleylacetate. 3-Chloro-2-methyldienelactone + H2O <=> 3-Chloro-2-methylmaleylacetate (R09220, EC 3.1.1.45). Catalysed by carboxymethylenebutenolidase: G9465_09670.
2-Chloro-5-methyl-cis-dienelactone => 2-Chloro-5-methylmaleylacetate. 2-Chloro-5-methyl-cis-dienelactone + H2O <=> 2-Chloro-5-methylmaleylacetate (R09222, EC 3.1.1.45). Catalysed by carboxymethylenebutenolidase: G9465_09670.

Compounds on the reference map, across all species
Succinyl-CoA; 4-Hydroxybenzoate; Benzoate; 3,4-Dihydroxybenzoate; Benzaldehyde; Benzoyl-CoA; Benzyl alcohol; 3-Hydroxybenzoate; 4-Hydroxybenzaldehyde; Toluene; 3-Cresol; 4-Cresol; o-Cresol; 4-Sulfobenzoate; 2,3-Dihydroxytoluene; 3-Hydroxybenzaldehyde; 3-Hydroxybenzyl alcohol; 3-Methyl-cis,cis-hexadienedioate; 3-Methylmuconolactone; 4-Methylmuconolactone; Toluene-cis-dihydrodiol; Toluene-4-sulfonate; 4-Sulfobenzyl alcohol; 4-Sulfobenzaldehyde; 4-Methylcatechol; Benzylsuccinate; Benzylsuccinyl-CoA; E-Phenylitaconyl-CoA; (2S)-[(R)-Hydroxy(phenyl)methyl]succinyl-CoA; (S)-2-Benzoylsuccinyl-CoA; 2,4-Dimethylphenol; 2,4-Dichlorotoluene; 4,6-Dichloro-3-methyl-cis-1,2-dihydroxycyclohexa-3,5-diene; 4,6-Dichloro-3-methylcatechol; 3,5-Dichloro-2-methylmuconate; 2-Chloro-5-methyl-cis-dienelactone; 2-Chloro-5-methylmaleylacetate; 5-Methylmaleylacetate; 2-Methyl-3-oxoadipate; 3,5-Dichloro-2-methylmuconolactone; 3-Chloro-2-methyldienelactone; 3-Chloro-2-methylmaleylacetate; 4-Methyl-3-oxoadipate-enol-lactone; 4-Methyl-3-oxoadipate; 4-Hydroxy-3-methylbenzaldehyde; 4-Hydroxy-3-methylbenzoate; 4-Hydroxyisophthalate

Related pathways
Benzoate degradation; Xylene degradation
